Organism: Aquitalea magnusonii. Proteins placed by automatic annotation (unreviewed entries).

Member: enoyl-[acyl-carrier-protein] reductase (NADH) (EC 1.3.1.9). Genes: DLM_0631 (A0A0F3KAR8), DFR38_12414 (A0A318J4S0), DFR38_105215 (A0A318JN69), DLM_3185 (A0A3G9GLB8)
  a 2,3-saturated acyl-[ACP] + NAD(+) = a (2E)-enoyl-[ACP] + NADH + H(+) [RHEA:10240]
Member: beta-ketoacyl-[acyl-carrier-protein] synthase III (EC 2.3.1.180). Genes: fabH (DFR38_12722, A0A318J891), fabH (DLM_2859, A0A3G9GF09)
  malonyl-[ACP] + acetyl-CoA + H(+) = 3-oxobutanoyl-[ACP] + CO2 + CoA [RHEA:12080]
Member: 3-oxoacyl-[acyl-carrier-protein] reductase (EC 1.1.1.100). Genes: DFR38_12724 (A0A318J092), DLM_2857 (A0A3G9GF28)
  a (3R)-hydroxyacyl-[ACP] + NADP(+) = a 3-oxoacyl-[ACP] + NADPH + H(+) [RHEA:17397]
Member: beta-ketoacyl-[acyl-carrier-protein] synthase I (EC 2.3.1.41); beta-ketoacyl-[acyl-carrier-protein] synthase II (EC 2.3.1.179). Genes: DLM_2855 (A0A0F3KKH6), DFR38_12726 (A0A318JIU4)
  a fatty acyl-[ACP] + malonyl-[ACP] + H(+) = a 3-oxoacyl-[ACP] + holo-[ACP] + CO2 [RHEA:22836]
  (9Z)-hexadecenoyl-[ACP] + malonyl-[ACP] + H(+) = 3-oxo-(11Z)-octadecenoyl-[ACP] + holo-[ACP] + CO2 [RHEA:55040]
Other members. Genes: acpP (DFR38_12725, A0A0F3KHC4), DFR38_1193 (A0A318J577), DFR38_108166 (A0A318JHI9), DLM_0167 (A0A3G9G6Z6), DLM_2235 (A0A3G9GDA5), acpP (DLM_2856, A0A3G9GM77)

Pathway: fatty acid biosynthesis (lipid metabolism) in Aquitalea magnusonii.
